MapMan bin: RNA biosynthesis > RNA polymerase III-dependent transcription > TFIIIc transcription factor complex > promotor-binding component TFC3
Species: Erigeron canadensis
Database: MapMan bin assignment (PLAZA 5.0)
Identifier: 15.4.4.3
Parent bin: RNA biosynthesis > RNA polymerase III-dependent transcription > TFIIIc transcription factor complex

Genes assigned to this bin (2):
- ECA247G3059
- ECA240G4395
